Pantothenate biosynthesis I

Organism: Vigna angularis
Source: Plant Reactome R-VAN-1119496; GO: pantothenate biosynthetic process (GO:0015940)

Inferred computationally, by protein orthology, from the curated rice pathway; names of forms and residue numbers follow that pathway's proteins.

Parent pathway: Cofactor biosyntheses

Steps, following the curated links (steps without a link are placed after those that make their inputs):

Step 1. Branched-chain amino acid aminotransferase
Reaction: 2OG + L-Val => KIV + L-Glu
Compartment: cytosol
Enzyme or catalyst: LOC108335980, branched-chain-amino-acid:2-oxoglutarate transaminase activity (EC 2.6.1.42)
Where:
  2OG = 2-oxoglutarate(2-)
  L-Val = L-valine zwitterion
  KIV = 3-methyl-2-oxobutanoate
  L-Glu = L-glutamate(1-)
Follows, from another pathway: dihydroxy-acid dehydratase (in Valine biosynthesis)
Next: step 2

Step 2. 3-methyl-2-oxobutanoate hydroxymethyltransferase
Reaction: 5,10-methylene-THF + KIV + H2O => 2-dehydropantoate + THF
Compartment: cytosol
Enzyme or catalyst: LOC108346278, 3-methyl-2-oxobutanoate hydroxymethyltransferase activity (EC 2.1.2.11)
Where:
  5,10-methylene-THF = (6R)-5,10-methylenetetrahydrofolic acid
  2-dehydropantoate = 2-dehydropantoic acid
  THF = (6S)-5,6,7,8-tetrahydrofolate(2-)

Step 3. Pantoate--beta-alanine ligase
Reaction: L-pantoate + b-Ala + ATP => PanK + PPi + AMP
Compartment: cytosol
Enzyme or catalyst: LOC108325849, pantoate-beta-alanine ligase activity (EC 6.3.2.1)
Where:
  L-pantoate = (R)-pantoate
  b-Ala = beta-alanine zwitterion
  PanK = (R)-pantothenate
Leads on, in another pathway, to: Pantothenate kinase (in Pantothenate and coenzyme A biosynthesis III)

Members (3): LOC108325849, LOC108335980, LOC108346278